Hydrogen Sulfide Biosynthesis I (SMP0362824)

Organism: Campylobacter rectus RM3267
Category: Metabolite Pathway / Metabolic
Propagated by homology from SMP0002078

Description:
Many bacteria can produce hydrogen sulfide, which can be used as defense system against antibiotics and oxidative stress. This pathway is one of the hydrogen sulfide biosynthesis pathways (totally two). L-Cysteine is transported by L-cysteine ABC transporter and convert to 3-mercaptopyruvic acid by facilitation of aspartate aminotransferase. 3-Mercaptopyruvic acid is later catalyzed to form pyruvic acid and hydrogen sulfide by 3-mercaptopyruvate sulfurtransferase.

Compounds and other labels in the diagram:
3-Mercaptopyruvic acid; Adenosine diphosphate; Adenosine triphosphate; Hydrogen Ion; Hydrogen sulfide; L-Cysteine; L-Glutamic acid; Oxoglutaric acid; Phosphate; Protein; Pyruvic acid; Water